One subsystem of AGORA2 Coprococcus comes ERR1022382, a genome-scale metabolic model of Coprococcus comes ERR1022382, version 2.01: 15 reactions and 20 genes.

reaction | equation | compartment | EC | gene rule | PMID
aldehyde dehydrogenase (aminoacetaldehyde, nad[c]) | Aminoacetaldehyde + H2O + NAD+ <=> Glycine + 2 H+ + NADH | cytosol | 1.2.1.3 | ERR1022382.contigs.RAST.CDS.2763 | -
acetate kinase | Acetate + ATP <=> Acetyl phosphate + ADP | cytosol | 2.7.2.1 | ERR1022382.contigs.RAST.CDS.1718 | -
phosphotransacetylase | Acetyl-CoA + phosphate <=> Acetyl phosphate + CoA | cytosol | 2.3.1.8 | ERR1022382.contigs.RAST.CDS.2427 | -
alcohol dehydrogenase (glycerol) | D-Glyceraldehyde + H+ + NADH <=> Glycerol + NAD+ | cytosol | 1.1.1.1 | ERR1022382.contigs.RAST.CDS.1363 or ERR1022382.contigs.RAST.CDS.2104 | -
alcohol dehydrogenase (butanol) | butanol + NAD+ <=> Butanal + H+ + NADH | cytosol | 1.1.1.- | unknown gene and (ERR1022382.contigs.RAST.CDS.1139 or ERR1022382.contigs.RAST.CDS.2050 or ERR1022382.contigs.RAST.CDS.2471) | -
D-Lactate Dehydrogenase | D-lactate + NAD+ <=> H+ + NADH + Pyruvate | cytosol | 1.1.1.28 | - | -
pyruvate formate lyase | CoA + Pyruvate => Acetyl-CoA + Formate | cytosol | 2.3.1.54 | (ERR1022382.contigs.RAST.CDS.2257 or ERR1022382.contigs.RAST.CDS.1951) or (ERR1022382.contigs.RAST.CDS.2255 or ERR1022382.contigs.RAST.CDS.1950) | -
Acetyl-CoA:carbon-dioxide ligase (ADP-forming) | Acetyl-CoA + Carboxybiotin-carboxyl-carrier protein => Holocarboxylase (biotin covalent bound to Lys residue of apoC) + Malonyl-CoA | cytosol | 6.4.1.2 | ERR1022382.contigs.RAST.CDS.1265 and (ERR1022382.contigs.RAST.CDS.3181 or ERR1022382.contigs.RAST.CDS.1265) | -
Pyruvate-flavodoxin oxidoreductase (EC 1.2.7.-) | Acetyl-CoA + CO2 + Reduced ferredoxin <=> CoA + Oxidized ferredoxin + H+ + Pyruvate | cytosol | 1.2.7.1 | ERR1022382.contigs.RAST.CDS.2200 | -
L-Lactate dehydrogenase, irreversible | 2 Ferricytochrome c + L-lactate => 2 Ferrocytochrome C + 2 H+ + Pyruvate | cytosol | - | ERR1022382.contigs.RAST.CDS.3238 or ERR1022382.contigs.RAST.CDS.96 | -
L-Lactate dehydrogenase (ubiquinone) | L-lactate + Ubiquinone-8 => Pyruvate + Ubiquinol-8 | cytosol | 1.1.2.3 | ERR1022382.contigs.RAST.CDS.96 or ERR1022382.contigs.RAST.CDS.3238 | -
L-Lactate dehydrogenase (menaquinone) | L-lactate + Menaquinone 8 => Menaquinol 8 + Pyruvate | cytosol | 1.1.2.3 | ERR1022382.contigs.RAST.CDS.3238 or ERR1022382.contigs.RAST.CDS.96 | -
Malic Enzyme (NADP) | L-malate + NADP+ => CO2 + NADPH + Pyruvate | cytosol | 1.1.1.40 | ERR1022382.contigs.RAST.CDS.2095 | -
Methylglyoxal Synthase | Dihydroxyacetone phosphate => methylglyoxal + phosphate | cytosol | 4.2.3.3 | ERR1022382.contigs.RAST.CDS.497 | -
Lactoylglutathione Lyase | Reduced glutathione + methylglyoxal => (R)-S-lactoylglutathionate(1-) | cytosol | 4.4.1.5 | ERR1022382.contigs.RAST.CDS.2747 | -

Subsystem: Pyruvate metabolism